Organism: Oropetium thomaeum
Source: MapMan bin assignment (PLAZA 5.0)

Genes assigned to this bin (6):
Ot_Chr2_g10750, Ot_Chr4_g01273, Ot_Chr1_g11099, Ot_Chr2_g15673, Ot_Chr1_g21186, Ot_Chr4_g19700

MapMan bin: RNA processing > RNA modification > pseudouridylation > tRNA pseudouridine synthase (TruA)
Identifier: 16.5.3.1
Parent bin: RNA processing > RNA modification > pseudouridylation
